Vancomycin resistance - Streptomyces secundicynarae
KEGG pathway ssec01502
Organism: Streptomyces secundicynarae (Prokaryotes > Bacteria > Actinomycetota > Streptomyces)
Genes are placed on KEGG's reference pathway by orthology. The organism may not use every step.
Only part of this genome's gene assignments is listed here.
Class: Human Diseases > Drug resistance: antimicrobial

Vancomycin (VCM) is a glycopeptide antibiotic agent that inhibits the synthesis of peptidolgycan in the production of bacterial cell walls. It is active in most Gram-positive bacteria and acts by binding to the D-Ala-D-Ala C-terminus of pentapeptide, thus blocking the addition of subunits to the peptidoglycan backbone. The resistance to VCM was first described among enterococci in the late 1980s in Europe. Subsequently, vancomycin-resistant enteococci (VRE) have been observed in many countries. The genes encoding resistance are carried on plasmids that can tranfer themselves from cell to cell and on tranponsons that can jump from plamids to the chromosome. Up to now, at least six resistance operon types are characterized, namely VanA, VanB, VanC, VanD, VanE and VanG. The VanA and VanB operons are detected on plasmids or in the chromosome, whereas the rest are found in the chromosome. In addition, Streptomyces, which is non-pathogenic, non-glycopeptide-producing actinomycete, also shows high-level resistance to VCM. In Streptomyces, novel genes (vanK and vanJ) are characterized with no counterparts found in the resistance clusters of pathogenic bacteria. The expression of vancomycin resistance pathway is induced by the VanS-VanR two component system, and D-Ala-D-Lac or D-Ala-D-Ser dipsipeptides are formed in place of D-Ala-D-Ala dipeptide. Thus, VCM cannot bind to pentadepsipeptide[D-Lac] or pentadepsipeptide[D-Ser]. The D-Ala-D-Lac variation shows high levels of resistance to VCM, especially in VanA type, wheras the D-Ala-D-Ser variation shows low levels of resistance. The modified pepidoglycan can interact with cross-linking enzymes (PBPs), thus cell wall is successfully formed.

## Genes
- mraY (ABZO29_32935): phospho-N-acetylmuramoyl-pentapeptide-transferase [K01000; EC 2.7.8.13]
- alr (ABZO29_18525): alanine racemase [K01775; EC 5.1.1.1]
- murF (ABZO29_32930): UDP-N-acetylmuramoyl-tripeptide--D-alanyl-D-alanine ligase [K01929; EC 6.3.2.10]
- murG (ABZO29_32950): UDP-N-acetylglucosamine--N-acetylmuramyl-(pentapeptide) pyrophosphoryl-undecaprenol N-acetylglucosamine transferase [K02563; EC 2.4.1.227]
